MapMan bin: Cellular respiration > pyruvate oxidation > mitochondrial pyruvate dehydrogenase complex > regulation
Species: Spirodela polyrhiza
Database: MapMan bin assignment (PLAZA 5.0)
Identifier: 2.2.1.4
Parent bin: Cellular respiration > pyruvate oxidation > mitochondrial pyruvate dehydrogenase complex
Child terms with annotated genes: Cellular respiration > pyruvate oxidation > mitochondrial pyruvate dehydrogenase complex > regulation > pyruvate dehydrogenase kinase (2)

Cellular respiration > pyruvate oxidation > mitochondrial pyruvate dehydrogenase complex > regulation > pyruvate dehydrogenase kinase (2):
Spipo6G0031100 Spipo3G0070300
